A KEGG organism pathway
Organism: Bombus pascuorum (common carder bee) (Eukaryotes > Animals > Insects > Hymenoptera)
The steps and any description are KEGG's general ones. This genome's genes are matched to them by orthology.

Reaction sequence 1:
1. alpha-D-Glucose => alpha-D-Glucose 6-phosphate. ATP + alpha-D-Glucose <=> ADP + alpha-D-Glucose 6-phosphate (R01786, EC 2.7.1.1). Catalysed by hexokinase: 132910127, Hex-A (132912275). Alternatively: alpha-D-Glucose + ADP <=> alpha-D-Glucose 6-phosphate + AMP (R09085, EC 2.7.1.147). Catalysed by ADP-dependent glucokinase: 132907434.
2. alpha-D-Glucose 6-phosphate <=> D-Fructose 6-phosphate (R13199, EC 5.3.1.9). Catalysed by glucose-6-phosphate isomerase: Pgi (132907767).
3. D-Fructose 6-phosphate => D-Fructose 1,6-bisphosphate. ATP + D-Fructose 6-phosphate <=> ADP + D-Fructose 1,6-bisphosphate (R00756, EC 2.7.1.11). Catalysed by 6-phosphofructokinase 1: Pfk (132908838).
4. D-Fructose 1,6-bisphosphate <=> Glycerone phosphate + D-Glyceraldehyde 3-phosphate (R01068, EC 4.1.2.13). Catalysed by fructose-bisphosphate aldolase, class I: Ald1 (132907247), 132907260.
5. Glycerone phosphate <=> D-Glyceraldehyde 3-phosphate. D-Glyceraldehyde 3-phosphate <=> Glycerone phosphate (R01015, EC 5.3.1.1). Catalysed by triosephosphate isomerase (TIM): Tpi (132911038).
6. D-Glyceraldehyde 3-phosphate <=> 3-Phospho-D-glyceroyl phosphate. D-Glyceraldehyde 3-phosphate + Orthophosphate + NAD+ <=> 3-Phospho-D-glyceroyl phosphate + NADH + H+ (R01061, EC 1.2.1.12). Catalysed by glyceraldehyde 3-phosphate dehydrogenase (phosphorylating): 132908944, 132908945.
7. 3-Phospho-D-glyceroyl phosphate <=> 3-Phospho-D-glycerate. ATP + 3-Phospho-D-glycerate <=> ADP + 3-Phospho-D-glyceroyl phosphate (R01512, EC 2.7.2.3). Catalysed by phosphoglycerate kinase: Pgk (132910872).
8. 3-Phospho-D-glycerate <=> 2-Phospho-D-glycerate. 2-Phospho-D-glycerate <=> 3-Phospho-D-glycerate (R01518, EC 5.4.2.11). Catalysed by 2,3-bisphosphoglycerate-dependent phosphoglycerate mutase: Pglym78 (132912302).
9. 2-Phospho-D-glycerate <=> Phosphoenolpyruvate. 2-Phospho-D-glycerate <=> Phosphoenolpyruvate + H2O (R00658, EC 4.2.1.11). Catalysed by enolase 1/2/3: 132904739, Eno (132911092).
10. Phosphoenolpyruvate => Pyruvate. ATP + Pyruvate <=> ADP + Phosphoenolpyruvate (R00200, EC 2.7.1.40). Catalysed by pyruvate kinase: 132909894, 132909897.

Reaction sequence 2:
1. Oxaloacetate => Phosphoenolpyruvate. GTP + Oxaloacetate <=> GDP + Phosphoenolpyruvate + CO2 (R00431, EC 4.1.1.32). Catalysed by phosphoenolpyruvate carboxykinase (GTP): 132905036. Alternatively: ITP + Oxaloacetate <=> IDP + Phosphoenolpyruvate + CO2 (R00726, EC 4.1.1.32). Catalysed by phosphoenolpyruvate carboxykinase (GTP): 132905036.
2. Phosphoenolpyruvate <=> 2-Phospho-D-glycerate. Reaction R00658 (132904739, Eno), as in step 9 of reaction sequence 1.
3. 2-Phospho-D-glycerate <=> 3-Phospho-D-glycerate. Reaction R01518 (Pglym78), as in step 8 of reaction sequence 1.
4. 3-Phospho-D-glycerate <=> 3-Phospho-D-glyceroyl phosphate. Reaction R01512 (Pgk), as in step 7 of reaction sequence 1.
5. 3-Phospho-D-glyceroyl phosphate <=> D-Glyceraldehyde 3-phosphate. Reaction R01061 (132908944, 132908945), as in step 6 of reaction sequence 1.
6. D-Glyceraldehyde 3-phosphate <=> Glycerone phosphate. Reaction R01015 (Tpi), as in step 5 of reaction sequence 1.
7. Glycerone phosphate + D-Glyceraldehyde 3-phosphate <=> D-Fructose 1,6-bisphosphate. Reaction R01068 (Ald1, 132907260), as in step 4 of reaction sequence 1.
8. D-Fructose 1,6-bisphosphate => D-Fructose 6-phosphate. D-Fructose 1,6-bisphosphate + H2O <=> D-Fructose 6-phosphate + Orthophosphate (R00762, EC 3.1.3.11). Catalysed by fructose-1,6-bisphosphatase I: fbp (132915201).

Reaction sequence 3:
1. Pyruvate + Thiamin diphosphate => 2-(alpha-Hydroxyethyl)thiamine diphosphate. Pyruvate + Thiamin diphosphate <=> 2-(alpha-Hydroxyethyl)thiamine diphosphate + CO2 (R00014, EC 1.2.4.1). Catalysed by pyruvate dehydrogenase E1 component subunit alpha: 132913352, 132916747; pyruvate dehydrogenase E1 component subunit beta: Pdhb (132908423).
2. 2-(alpha-Hydroxyethyl)thiamine diphosphate + Enzyme N6-(lipoyl)lysine <=> [Dihydrolipoyllysine-residue acetyltransferase] S-acetyldihydrolipoyllysine + Thiamin diphosphate (R03270, EC 1.2.4.1). Catalysed by pyruvate dehydrogenase E1 component subunit alpha: 132913352, 132916747; pyruvate dehydrogenase E1 component subunit beta: Pdhb.
3. [Dihydrolipoyllysine-residue acetyltransferase] S-acetyldihydrolipoyllysine <=> Acetyl-CoA + Enzyme N6-(dihydrolipoyl)lysine. Acetyl-CoA + Enzyme N6-(dihydrolipoyl)lysine <=> CoA + [Dihydrolipoyllysine-residue acetyltransferase] S-acetyldihydrolipoyllysine (R02569, EC 2.3.1.12). Catalysed by pyruvate dehydrogenase E2 component (dihydrolipoyllysine-residue acetyltransferase): muc (132906729), 132911755.
Alternative to steps 1-3: Pyruvate => Acetyl-CoA. Pyruvate + CoA + NAD+ <=> Acetyl-CoA + CO2 + NADH + H+ (R00209, EC 1.2.1.104). Catalysed by pyruvate dehydrogenase E1 component subunit alpha: 132913352, 132916747; pyruvate dehydrogenase E1 component subunit beta: Pdhb; dihydrolipoyl dehydrogenase: 132914118; pyruvate dehydrogenase E2 component (dihydrolipoyllysine-residue acetyltransferase): muc, 132911755.
4. Enzyme N6-(dihydrolipoyl)lysine <=> Enzyme N6-(lipoyl)lysine. Enzyme N6-(dihydrolipoyl)lysine + NAD+ <=> Enzyme N6-(lipoyl)lysine + NADH + H+ (R07618, EC 1.8.1.4). Catalysed by dihydrolipoyl dehydrogenase: 132914118.

Further reactions:
alpha-D-Glucose <=> beta-D-Glucose (R01602, EC 5.1.3.3). Catalysed by aldose 1-epimerase: 132907130, 132910952.
beta-D-Glucose => beta-D-Glucose 6-phosphate. ATP + beta-D-Glucose <=> ADP + beta-D-Glucose 6-phosphate (R01600, EC 2.7.1.1). Catalysed by hexokinase: 132910127, Hex-A.
beta-D-Glucose <=> beta-D-Glucose 6-phosphate. beta-D-Glucose + ADP <=> beta-D-Glucose 6-phosphate + AMP (R09086, EC 2.7.1.147). Catalysed by ADP-dependent glucokinase: 132907434.
alpha-D-Glucose 6-phosphate <=> beta-D-Glucose 6-phosphate (R02739, EC 5.1.3.15, 5.3.1.9). Catalysed by glucose-6-phosphate 1-epimerase: 132909022; glucose-6-phosphate isomerase: Pgi.
alpha-D-Glucose 6-phosphate <=> beta-D-Fructose 6-phosphate (R02740, EC 5.3.1.9). Catalysed by glucose-6-phosphate isomerase: Pgi.
2,3-Bisphospho-D-glycerate => 2-Phospho-D-glycerate. 2,3-Bisphospho-D-glycerate + H2O <=> 2-Phospho-D-glycerate + Orthophosphate (R09532, EC 3.1.3.80). Catalysed by multiple inositol-polyphosphate phosphatase / 2,3-bisphosphoglycerate 3-phosphatase: Mipp2 (132905286), 132913443, 132913445.
Acetate => Acetyl-CoA. ATP + Acetate + CoA <=> AMP + Diphosphate + Acetyl-CoA (R00235, EC 6.2.1.1). Catalysed by acetyl-CoA synthetase: AcCoAS (132904737).
Acetaldehyde <=> Acetate. Acetaldehyde + NAD+ + H2O <=> Acetate + NADH + H+ (R00710, EC 1.2.1.3). Catalysed by aldehyde dehydrogenase (NAD+): Aldh (132913967), 132915475; aldehyde dehydrogenase family 7 member A1: Aldh7A1 (132906509).
Acetaldehyde <=> Acetate. Acetaldehyde + NADP+ + H2O <=> Acetate + NADPH + H+ (R00711, EC 1.2.1.5). Catalysed by aldehyde dehydrogenase (NAD(P)+): Aldh-III (132906266).
(S)-Lactate <=> Pyruvate. (S)-Lactate + NAD+ <=> Pyruvate + NADH + H+ (R00703, EC 1.1.1.27). Catalysed by L-lactate dehydrogenase: 132904554, 132904555, 132904575, 132904672.
Ethanol <=> Acetaldehyde. Ethanol + NADP+ <=> Acetaldehyde + NADPH + H+ (R00746, EC 1.1.1.2). Catalysed by alcohol dehydrogenase (NADP+): 132912885, 132913305.
Ethanol <=> Acetaldehyde. Ethanol + NAD+ <=> Acetaldehyde + NADH + H+ (R00754, EC 1.1.1.1). Catalysed by S-(hydroxymethyl)glutathione dehydrogenase / alcohol dehydrogenase: Fdh (132909787).
D-Glucose 1-phosphate <=> alpha-D-Glucose 6-phosphate (R00959, EC 5.4.2.2). Catalysed by phosphoglucomutase: Pgm1 (132911760); phosphoglucomutase / phosphopentomutase: Pgm2a (132910717).

Name of this pathway: Glycolysis / Gluconeogenesis - Bombus pascuorum (common carder bee)
KEGG pathway bpas00010
Class: Metabolism > Carbohydrate metabolism

Modules complete in this genome:
Glycolysis, core module involving three-carbon compounds (M00002)
Gluconeogenesis, oxaloacetate => fructose-6P (M00003)
Glycolysis (Embden-Meyerhof pathway), glucose => pyruvate (M00001)
Pyruvate oxidation, pyruvate => acetyl-CoA (M00307)
